Quorum sensing - Terasakiella halodenitrificans LRMN1-isolate
KEGG pathway thaf02024
Organism: Terasakiella halodenitrificans LRMN1-isolate (Prokaryotes > Bacteria > Alphaproteobacteria > Rhodospirillales)
The steps and any description are KEGG's general ones. This genome's genes are matched to them by orthology.
Only part of this genome's gene assignments is listed here.
Class: Cellular Processes > Cellular community - prokaryotes

Quorum sensing (QS) is a regulatory system that allows bacteria to share information about cell density and adjust gene expression accordingly. All QS bacteria produce and release chemical signal molecules called autoinducers (AIs) that increase in concentration as a function of cell density. The most commonly studied AIs belong to one of the following three categories: acylated homoserine lactones, also referred to as AI-1, used by Gram-negative bacteria; peptide signals, used by Gram-positive bacteria; and AI-2, used by both Gram-negative and Gram-positive bacteria. QS can be divided into at least 4 steps: production of AIs by the bacterial cell; release of AIs, either actively or passively, into the surrounding environment; recognition of AIs by specific receptors; and leading to changes in gene regulation once they exceed a threshold concentration. The processes controlled by QS include virulence, competence, conjugation, antibiotic production, motility, sporulation, and biofilm formation.

[Genes]
* secG (ACNI26_10390): preprotein translocase subunit SecG [K03075]
